L-homocysteine biosynthesis in Celeribacter ethanolicus

Class: Amino-acid biosynthesis. Proteins placed by automatic annotation (unreviewed entries).

Sub-pathway: L-homocysteine from S-adenosyl-L-homocysteine
Step 1 of 1: adenosylhomocysteinase (EC 3.13.2.1). Genes: ahcY (CEW89_13035, A0A291GID0)
  S-adenosyl-L-homocysteine + H2O = L-homocysteine + adenosine [RHEA:21708]
